phaeogem Laminaria digitata MALE: sucrose biosynthesis II
Organism: Laminaria digitata
5 reactions and 73 genes.

1. UTP:alpha-D-glucose-1-phosphate uridylyltransferase
   UTP + α-D-glucopyranose 1-phosphate + H+ <-> UDP-α-D-glucose + diphosphate  (cytosol)
   Genes: (L_digitata_M_contig64860_1_1) or (L_digitata_M_contig70808_1_1) or (L_digitata_M_contig18494_1_1 and L_digitata_M_contig53124_2_1) or (L_digitata_M_contig42352_1_1) or (L_digitata_M_contig71568_1_1 and L_digitata_M_contig35802_1_1) or (L_digitata_M_contig66279_1_1 and L_digitata_M_contig64860_1_1 and L_digitata_M_contig12029_2_1 and L_digitata_M_contig35802_1_1 and L_digitata_M_contig64548_1_1 and L_digitata_M_contig71568_1_1) or (L_digitata_M_contig53124_2_1) or (L_digitata_M_contig3742_1_1 and L_digitata_M_contig3742_2_1) or (L_digitata_M_contig2432_5_1) or (L_digitata_M_contig12029_2_1 and L_digitata_M_contig64860_1_1 and L_digitata_M_contig64548_1_1 and L_digitata_M_contig66279_1_1) or (L_digitata_M_contig18494_1_1) or (L_digitata_M_contig31011_2_1) or (L_digitata_M_contig35802_2_1 and L_digitata_M_contig6789_4_3) or (L_digitata_M_contig19703_1_1 and L_digitata_M_contig42352_1_1 and L_digitata_M_contig9077_1_1 and L_digitata_M_contig42155_1_1 and L_digitata_M_contig9077_2_1) or (L_digitata_M_contig8163_1_1 and L_digitata_M_contig18494_1_1 and L_digitata_M_contig53124_2_1) or (L_digitata_M_contig20664_1_2) or (L_digitata_M_contig42155_1_1) or (L_digitata_M_contig9077_2_1) or (L_digitata_M_contig16159_2_1) or (L_digitata_M_contig19703_1_1) or (L_digitata_M_contig35802_2_1) or (L_digitata_M_contig103250_1_1) or (L_digitata_M_contig3742_2_1) or (L_digitata_M_contig12029_2_1) or (L_digitata_M_contig3742_1_1) or (L_digitata_M_contig6789_4_3) or (L_digitata_M_contig66279_1_1) or (L_digitata_M_contig12029_2_1 and L_digitata_M_contig64548_1_1) or (L_digitata_M_contig9077_1_1) or (L_digitata_M_contig64548_1_1) or (L_digitata_M_contig35802_1_1) or (L_digitata_M_contig8163_1_1) or (L_digitata_M_contig130811_1_1) or (L_digitata_M_contig88037_1_1) or (L_digitata_M_contig138546_1_1) or (L_digitata_M_contig56432_1_1)

2. hexokinase
   D-glucopyranose + ATP -> D-glucopyranose 6-phosphate + ADP + H+  (cytosol)
   Genes: (L_digitata_M_contig131474_1_1 and L_digitata_M_contig90783_1_1 and L_digitata_M_contig33496_1_1 and L_digitata_M_contig148396_1_1) or (L_digitata_M_contig23390_1_1) or (L_digitata_M_contig33496_1_1) or (L_digitata_M_contig70517_1_1) or (L_digitata_M_contig24150_1_1) or (L_digitata_M_contig74651_2_1 and L_digitata_M_contig23180_1_1) or (L_digitata_M_contig3802_3_1) or (L_digitata_M_contig74651_2_1) or (L_digitata_M_contig131474_1_1 and L_digitata_M_contig90783_1_1 and L_digitata_M_contig148396_1_1) or (L_digitata_M_contig151560_1_1) or (L_digitata_M_contig131474_1_1) or (L_digitata_M_contig23180_1_1)

3. alpha-D-Glucose 1-phosphate 1,6-phosphomutase
   α-D-glucopyranose 1-phosphate <-> D-glucopyranose 6-phosphate  (cytosol)
   Genes: (L_digitata_M_contig53624_1_1 and L_digitata_M_contig6005_1_1 and L_digitata_M_contig1284_1_3) or (L_digitata_M_contig12182_2_1) or (L_digitata_M_contig64548_1_1) or (L_digitata_M_contig291_2_3) or (L_digitata_M_contig30592_1_1) or (L_digitata_M_contig6005_1_1) or (L_digitata_M_contig66279_1_1 and L_digitata_M_contig64860_1_1 and L_digitata_M_contig12029_2_1 and L_digitata_M_contig35802_1_1 and L_digitata_M_contig64548_1_1 and L_digitata_M_contig71568_1_1) or (L_digitata_M_contig39_3_1) or (L_digitata_M_contig71627_1_2 and L_digitata_M_contig77109_1_1 and L_digitata_M_contig30592_1_1) or (L_digitata_M_contig71627_1_2) or (L_digitata_M_contig64860_1_1) or (L_digitata_M_contig70808_1_1) or (L_digitata_M_contig71568_1_1 and L_digitata_M_contig35802_1_1) or (L_digitata_M_contig71627_1_2 and L_digitata_M_contig77109_1_1) or (L_digitata_M_contig35802_2_1 and L_digitata_M_contig6789_4_3) or (L_digitata_M_contig12029_2_1 and L_digitata_M_contig64860_1_1 and L_digitata_M_contig64548_1_1 and L_digitata_M_contig66279_1_1) or (L_digitata_M_contig135956_1_1 and L_digitata_M_contig121290_1_1 and L_digitata_M_contig82422_2_1) or (L_digitata_M_contig35802_2_1) or (L_digitata_M_contig124856_1_1 and L_digitata_M_contig117196_1_1) or (L_digitata_M_contig146406_1_1) or (L_digitata_M_contig6005_1_1 and L_digitata_M_contig1284_1_3) or (L_digitata_M_contig77109_1_1) or (L_digitata_M_contig12029_2_1 and L_digitata_M_contig64548_1_1) or (L_digitata_M_contig12029_2_1) or (L_digitata_M_contig6789_4_3) or (L_digitata_M_contig66279_1_1) or (L_digitata_M_contig69244_1_1) or (L_digitata_M_contig130811_1_1) or (L_digitata_M_contig35802_1_1) or (L_digitata_M_contig100137_2_1) or (L_digitata_M_contig139067_2_1)

4. beta-D-Glucose 6-phosphate ketol-isomerase
   α-D-glucose 6-phosphate <-> β-D-fructofuranose 6-phosphate  (cytosol)
   Genes: (L_digitata_M_contig21665_1_1 and L_digitata_M_contig16359_1_1) or (L_digitata_M_contig37106_1_1 and L_digitata_M_contig74295_1_1 and L_digitata_M_contig19639_1_1) or (L_digitata_M_contig73969_1_1 and L_digitata_M_contig64905_1_1 and L_digitata_M_contig40960_1_1 and L_digitata_M_contig72709_1_1 and L_digitata_M_contig76389_1_1 and L_digitata_M_contig15999_4_1 and L_digitata_M_contig60214_1_1) or (L_digitata_M_contig37106_1_1 and L_digitata_M_contig3109_4_2 and L_digitata_M_contig74295_1_1 and L_digitata_M_contig19639_1_1) or (L_digitata_M_contig72709_1_1) or (L_digitata_M_contig40960_1_1 and L_digitata_M_contig15999_4_1) or (L_digitata_M_contig16359_1_1) or (L_digitata_M_contig40960_1_1) or (L_digitata_M_contig64905_1_1) or (L_digitata_M_contig15999_4_1) or (L_digitata_M_contig3109_4_2) or (L_digitata_M_contig21665_1_1) or (L_digitata_M_contig73969_1_1) or (L_digitata_M_contig19639_1_1) or (L_digitata_M_contig136575_1_1) or (L_digitata_M_contig116015_2_1) or (L_digitata_M_contig73969_1_1 and L_digitata_M_contig76389_1_1)

5. RXN-14354
   D-glucopyranose + a plant soluble heteroglycan <-> a plant soluble heteroglycan + maltose  (cytosol)
   Genes: L_digitata_M_contig25752_1_1

Genes: L_digitata_M_contig64860_1_1, L_digitata_M_contig70808_1_1, L_digitata_M_contig18494_1_1, L_digitata_M_contig53124_2_1, L_digitata_M_contig42352_1_1, L_digitata_M_contig71568_1_1, L_digitata_M_contig35802_1_1, L_digitata_M_contig66279_1_1, L_digitata_M_contig12029_2_1, L_digitata_M_contig64548_1_1, L_digitata_M_contig3742_1_1, L_digitata_M_contig3742_2_1, L_digitata_M_contig2432_5_1, L_digitata_M_contig31011_2_1, L_digitata_M_contig35802_2_1, L_digitata_M_contig6789_4_3, L_digitata_M_contig19703_1_1, L_digitata_M_contig9077_1_1, L_digitata_M_contig42155_1_1, L_digitata_M_contig9077_2_1, L_digitata_M_contig8163_1_1, L_digitata_M_contig20664_1_2, L_digitata_M_contig16159_2_1, L_digitata_M_contig103250_1_1, L_digitata_M_contig130811_1_1, L_digitata_M_contig88037_1_1, L_digitata_M_contig138546_1_1, L_digitata_M_contig56432_1_1, L_digitata_M_contig131474_1_1, L_digitata_M_contig90783_1_1, L_digitata_M_contig33496_1_1, L_digitata_M_contig148396_1_1, L_digitata_M_contig23390_1_1, L_digitata_M_contig70517_1_1, L_digitata_M_contig24150_1_1, L_digitata_M_contig74651_2_1, L_digitata_M_contig23180_1_1, L_digitata_M_contig3802_3_1, L_digitata_M_contig151560_1_1, L_digitata_M_contig21665_1_1, L_digitata_M_contig16359_1_1, L_digitata_M_contig37106_1_1, L_digitata_M_contig74295_1_1, L_digitata_M_contig19639_1_1, L_digitata_M_contig73969_1_1, L_digitata_M_contig64905_1_1, L_digitata_M_contig40960_1_1, L_digitata_M_contig72709_1_1, L_digitata_M_contig76389_1_1, L_digitata_M_contig15999_4_1, L_digitata_M_contig60214_1_1, L_digitata_M_contig3109_4_2, L_digitata_M_contig136575_1_1, L_digitata_M_contig116015_2_1, L_digitata_M_contig53624_1_1, L_digitata_M_contig6005_1_1, L_digitata_M_contig1284_1_3, L_digitata_M_contig12182_2_1, L_digitata_M_contig291_2_3, L_digitata_M_contig30592_1_1, L_digitata_M_contig39_3_1, L_digitata_M_contig71627_1_2, L_digitata_M_contig77109_1_1, L_digitata_M_contig135956_1_1, L_digitata_M_contig121290_1_1, L_digitata_M_contig82422_2_1, L_digitata_M_contig124856_1_1, L_digitata_M_contig117196_1_1, L_digitata_M_contig146406_1_1, L_digitata_M_contig69244_1_1, L_digitata_M_contig100137_2_1, L_digitata_M_contig139067_2_1, L_digitata_M_contig25752_1_1